AGORA2 Brachyspira aalborgi PC3714II: Starch and sucrose metabolism
Organism: Brachyspira aalborgi PC3714II
5 reactions and 5 genes.

1. glycogen synthase (ADPGlc), EC 2.4.1.21
   ADP alpha-D-glucoside(2-) => ADP + Glycogen + H+  (cytosol)
   Genes: Brachyspira_aalborgi_PC3714II__.RAST.CDS.416 or Brachyspira_aalborgi_PC3714II__.RAST.CDS.1321

2. glycogen phosphorylase
   Glycogen + phosphate => D-Glucose 1-phosphate  (cytosol)
   Genes: Brachyspira_aalborgi_PC3714II__.RAST.CDS.1747

3. maltose-6-phosphate hydrolase, EC 3.2.1.122
   H2O + Maltose 6-phosphate => D-Glucose 6-phosphate + D-glucose  (cytosol)
   Genes: Brachyspira_aalborgi_PC3714II__.RAST.CDS.673

4. maltose O-acetyltransferase, EC 2.3.1.79
   Acetyl-CoA + Maltose <=> Acetyl-maltose + CoA  (cytosol)
   Genes: Brachyspira_aalborgi_PC3714II__.RAST.CDS.2135

5. trehalose-6-phosphate hydrolase, EC 3.2.1.93
   H2O + alpha,alpha-Trehalose 6-phosphate => D-Glucose 6-phosphate + D-glucose  (cytosol)

Genes: Brachyspira_aalborgi_PC3714II__.RAST.CDS.1747, Brachyspira_aalborgi_PC3714II__.RAST.CDS.416, Brachyspira_aalborgi_PC3714II__.RAST.CDS.1321, Brachyspira_aalborgi_PC3714II__.RAST.CDS.673, Brachyspira_aalborgi_PC3714II__.RAST.CDS.2135